FMN biosynthesis in Gracilibacillus boraciitolerans JCM 21714

Class: Cofactor biosynthesis. Proteins placed by automatic annotation (unreviewed entries).

Sub-pathway: FMN from riboflavin (ATP route)
Step 1 of 1: riboflavin kinase (EC 2.7.1.26); FAD synthase (EC 2.7.7.2). Genes: JCM21714_524 (W4VEH9)
  riboflavin + ATP = FMN + ADP + H(+) [RHEA:14357]
  FMN + ATP + H(+) = FAD + diphosphate [RHEA:17237]
